Phytohormone action > signalling peptides > NCRP (non-cysteine-rich-peptide) category > CIF-peptide activity > CIF/TWS1-peptide receptor (GSO)
Trifolium pratense, MapMan bin assignment (PLAZA 5.0)

Identifier: 11.10.1.4.3
Parent bin: Phytohormone action > signalling peptides > NCRP (non-cysteine-rich-peptide) category > CIF-peptide activity

Genes assigned to this bin (3):
- TPR.G27396
- TPR.G30930
- TPR.G37464
